# Measles - Rhinopithecus roxellana (golden snub-nosed monkey)
KEGG pathway rro05162
Organism: Rhinopithecus roxellana (golden snub-nosed monkey) (Eukaryotes > Animals > Mammals > Primates)
Genes are placed on KEGG's reference pathway by orthology. The organism may not use every step.
Class: Human Diseases > Infectious disease: viral

[Interactions and regulation (reference wiring, genes placed by orthology)]
* CD46 binds MSN.
* RIGI activates MAVS.
* MAVS activates TRAF3 and CHUK/IKBKB/IKBKG.
* TRAF3 activates the complex of IKBKE + TBK1.
* The complex of IKBKE + TBK1 activates IRF3 by phosphorylation.
* IRF3 induces expression of IFNA8 group (IFNA8, IFNA6, 104670273 [IFNA], 104670276 [IFNA], 104670280 [IFNA], 104670290 [IFNA], 104670292 [IFNA], 104680728 [IFNA], 115893964 [IFNA], 115893973 [IFNA]) and IFNB1.
* CHUK/IKBKB/IKBKG activates NFKBIB/NFKBIA.
* IFIH1 activates MAVS.
* NFKB1/RELA induces expression of IFNA8 group and IFNB1.
* TLR2/TLR4 activates MYD88.
* MYD88 activates IRAK1/IRAK4.
* IRAK1/IRAK4 activates TRAF6.
* TRAF6 activates the complex of MAP3K7 + TAB2/115899261 [MAP3K7IP2].
* The complex of MAP3K7 + TAB2/115899261 [MAP3K7IP2] activates CHUK/IKBKB/IKBKG by phosphorylation.
* The complex of MAP3K7 + TAB2/115899261 [MAP3K7IP2] indirectly activates MAPK10/MAPK9/MAPK8.
* MAPK10/MAPK9/MAPK8 activates JUN/FOS.
* JUN/FOS induces expression of IL1A/IL1B, IL6 and IL12A/IL12B.
* TLR7 activates MYD88.
* IRAK1/IRAK4 activates IRF7.
* IRF7 induces expression of IFNA8 group and IFNB1.
* IFNA6 group (IFNA8, IFNA6, IFNB1, 104670273 [IFNA], 104670276 [IFNA], 104670280 [IFNA], 104670290 [IFNA], 104670292 [IFNA], 104680728 [IFNA], 115893964 [IFNA], 115893973 [IFNA]) activates IFNAR1/IFNAR2.
* IFNAR1/IFNAR2 binds JAK1/TYK2.
* JAK1/TYK2 activates STAT1/STAT2 by phosphorylation.
* STAT1/STAT2 binds IRF9/115897716 [IRF9].
* IRF9/115897716 [IRF9] induces expression of OAS1/OAS3/OAS2, ADAR, MX1/MX2 and EIF2AK2.
* RACK1 binds IFNAR1/IFNAR2 and STAT1/STAT2.
* TNFAIP3 inhibits TRAF6.
* NFKB1/RELA induces expression of IL1A/IL1B, IL6 and IL12A/IL12B.
* EIF2AK2 phosphorylates EIF2S1.
* FASLG activates FAS.
* FAS activates FADD.
* FADD activates CASP8.
* CASP8 activates CASP3/104666783 [CASP3] and BID.
* BID activates BAX and BAK1.
* RCHY1 inhibits TP53 by ubiquitination.
* TP73 induces expression of BBC3.
* TRADD activates FADD.
* BAD inhibits BCL2 and BCL2L1.
* BCL2 inhibits BAX and BAK1.
* 104661761 [CYC] group (104661761 [CYC], 104672188 [CYC], 104679886 [CYC], 104681924 [CYC], 115893266 [CYC], 115893541 [CYC], 115894533 [CYC], 115898126 [CYC], 115899152 [CYC]) activates CASP9.
* CASP9 activates CASP3/104666783 [CASP3].
* APAF1 activates CASP9.
* CDKN1B inhibits the complex of CCND1 group (CCND1, CCND2, CCND3, CCNE1, CCNE2) + CDK4/CDK6/CDK2.
* IL2 activates IL2RA/IL2RB/IL2RG.
* IL2RA/IL2RB/IL2RG binds JAK1/JAK3.
* JAK1/JAK3 activates STAT3/STAT5A/104680321 [STAT5B] by phosphorylation.
* CD28 indirectly activates PIK3R3 group (PIK3R3, PIK3R1, PIK3R2, PIK3CD, PIK3CB, PIK3CA).
* PIK3R3 group activates Phosphatidylinositol-3,4,5-trisphosphate.
* Phosphatidylinositol-3,4,5-trisphosphate activates AKT3 group (AKT3, AKT1, AKT2, 115893905 [AKT]).
* AKT3 group inhibits GSK3B by phosphorylation.
* CBLB inhibits PIK3R3 group by ubiquitination.
* SLAMF1 inhibits and represses expression of IL12A/IL12B.
* FCGR2B inhibits and represses expression of IL12A/IL12B.

[Genes]
* PIK3CD (104663050): phosphatidylinositol 4,5-bisphosphate 3-kinase catalytic subunit delta isoform isoform X1 [K00922; EC 2.7.1.153]
* PIK3CB (104665061): phosphatidylinositol 4,5-bisphosphate 3-kinase catalytic subunit beta isoform isoform X1 [K00922; EC 2.7.1.153]
* PIK3CA (104670605): phosphatidylinositol 4,5-bisphosphate 3-kinase catalytic subunit alpha isoform [K00922; EC 2.7.1.153]
* APAF1 (104656342): apoptotic protease-activating factor 1 isoform X1 [K02084]
* CDK4 (104682344): cyclin-dependent kinase 4 [K02089; EC 2.7.11.22]
* CDK6 (104682750): cyclin-dependent kinase 6 [K02091; EC 2.7.11.22]
* BAD (104673141): bcl2-associated agonist of cell death [K02158]
* BAX (104666540): apoptosis regulator BAX isoform X1 [K02159]
* BCL2 (104682248): apoptosis regulator Bcl-2 isoform X1 [K02161]
* 104666783: caspase-3-like [K02187; EC 3.4.22.56]
* CASP3 (104673791): caspase-3 [K02187; EC 3.4.22.56]
* CDK2 (104673700): cyclin-dependent kinase 2 [K02206; EC 2.7.11.22]
* FADD (104677132): FAS-associated death domain protein [K02373]
* NFKB1 (104662315): nuclear factor NF-kappa-B p105 subunit isoform X1 [K02580]
* NFKBIB (104676171): NF-kappa-B inhibitor beta isoform X1 [K02581]
* PIK3R3 (104662124): phosphatidylinositol 3-kinase regulatory subunit gamma [K02649]
* PIK3R1 (104675620): phosphatidylinositol 3-kinase regulatory subunit alpha isoform X1 [K02649]
* PIK3R2 (104680672): phosphatidylinositol 3-kinase regulatory subunit beta [K02649]
* GSK3B (104680990): glycogen synthase kinase-3 beta isoform X1 [K03083; EC 2.7.11.26]
* CSNK2A1 (104660810): casein kinase II subunit alpha isoform X1 [K03097; EC 2.7.11.1]
* CSNK2A2 (104664070): casein kinase II subunit alpha' isoform X3 [K03097; EC 2.7.11.1]
* CSNK2B (104661923): casein kinase II subunit beta isoform X1 [K03115]
* TRADD (104655653): tumor necrosis factor receptor type 1-associated DEATH domain protein isoform X2 [K03171]
* TRAF3 (104654431): TNF receptor-associated factor 3 isoform X1 [K03174]
* TRAF6 (104658364): LOW QUALITY PROTEIN: TNF receptor-associated factor 6 [K03175; EC 2.3.2.27]
* EIF2S1 (104665027): eukaryotic translation initiation factor 2 subunit 1 [K03237]
* EIF3H (104680785): eukaryotic translation initiation factor 3 subunit H [K03247]
* HSPA8 (104656761): heat shock cognate 71 kDa protein [K03283]
* HSPA1L (104659427): heat shock 70 kDa protein 1-like [K03283]
* HSPA6 (104671954): LOW QUALITY PROTEIN: heat shock 70 kDa protein 6 [K03283]
* 104678130: heat shock 70 kDa protein 1 [K03283]
* 115892023: heat shock 70 kDa protein 1-like [K03283]
* CD46 (104664177): membrane cofactor protein isoform X1 [K04007]
* FOS (104677590): LOW QUALITY PROTEIN: proto-oncogene c-Fos [K04379]
* IL1A (104672546): interleukin-1 alpha [K04383]
* FASLG (104669600): tumor necrosis factor ligand superfamily member 6 [K04389]
* FAS (104675147): tumor necrosis factor receptor superfamily member 6 isoform X1 [K04390]
* CASP8 (104671864): caspase-8 isoform X1 [K04398; EC 3.4.22.61]
* CASP9 (104677696): caspase-9 isoform X1 [K04399; EC 3.4.22.62]
* TAB2 (104676257): TGF-beta-activated kinase 1 and MAP3K7-binding protein 2 [K04404]
* 115899261: TAK1-binding protein 2 [K04404]
* MAP3K7 (104657888): mitogen-activated protein kinase kinase kinase 7 isoform X1 [K04427; EC 2.7.11.25]
* MAPK10 (104668007): mitogen-activated protein kinase 10 isoform X1 [K04440; EC 2.7.11.24]
* MAPK9 (104676194): mitogen-activated protein kinase 9 isoform X1 [K04440; EC 2.7.11.24]
* MAPK8 (104678447): mitogen-activated protein kinase 8 isoform X1 [K04440; EC 2.7.11.24]
* JUN (104664278): transcription factor AP-1 [K04448]
* TP53 (104661662): cellular tumor antigen p53 [K04451]
* AKT3 (104654186): RAC-gamma serine/threonine-protein kinase isoform X1 [K04456; EC 2.7.11.1]
* AKT1 (104673041): RAC-alpha serine/threonine-protein kinase [K04456; EC 2.7.11.1]
* AKT2 (104676121): RAC-beta serine/threonine-protein kinase isoform X1 [K04456; EC 2.7.11.1]
* 115893905: RAC-gamma serine/threonine-protein kinase isoform X1 [K04456; EC 2.7.11.1]
* CHUK (104656469): inhibitor of nuclear factor kappa-B kinase subunit alpha isoform X1 [K04467; EC 2.7.11.10]
* CCND1 (104677168): G1/S-specific cyclin-D1 [K04503]
* IL1B (104672547): interleukin-1 beta [K04519]
* BCL2L1 (104653720): bcl-2-like protein 1 isoform X1 [K04570]
* STAT3 (104680286): signal transducer and activator of transcription 3 isoform X3 [K04692]
* IRF9 (104662694): interferon regulatory factor 9 [K04693]
* 115897716: interferon regulatory factor 9 [K04693]
* BID (104676299): BH3-interacting domain death agonist isoform X1 [K04726]
* MYD88 (104657448): myeloid differentiation primary response protein MyD88 isoform X1 [K04729]
* IRAK1 (104662981): interleukin-1 receptor-associated kinase 1 isoform X1 [K04730; EC 2.7.11.1]
* IRAK4 (104677388): interleukin-1 receptor-associated kinase 4 isoform X1 [K04733; EC 2.7.11.1]
* NFKBIA (104679802): NF-kappa-B inhibitor alpha [K04734]
* RELA (104664815): transcription factor p65 [K04735]
* IL2RA (104664846): interleukin-2 receptor subunit alpha isoform X4 [K05068]
* IL2RB (104682498): interleukin-2 receptor subunit beta isoform X2 [K05069]
* IL2RG (104656782): cytokine receptor common subunit gamma [K05070]
* IFNAR1 (104658750): interferon alpha/beta receptor 1 isoform X1 [K05130]
* IFNAR2 (104658748): interferon alpha/beta receptor 2 isoform X1 [K05131]
* TLR7 (104678074): toll-like receptor 7 isoform X1 [K05404]
* IL6 (104675233): interleukin-6 isoform X1 [K05405]
* IL12A (104665012): interleukin-12 subunit alpha isoform X1 [K05406]
* TBK1 (104680828): serine/threonine-protein kinase TBK1 isoform X1 [K05410; EC 2.7.11.10]
* IRF3 (104667206): interferon regulatory factor 3 isoform X2 [K05411]
* 104670273: interferon alpha [K05414]
* IFNA8 (104670275): interferon alpha-8 [K05414]
* 104670276: interferon alpha [K05414]
* IFNA6 (104670278): interferon alpha-6 [K05414]
* 104670280: interferon alpha [K05414]
* 104670290: interferon alpha [K05414]
* 104670292: interferon alpha [K05414]
* 104680728: interferon alpha [K05414]
* 115893964: interferon alpha [K05414]
* 115893973: interferon alpha [K05414]
* IFNB1 (104670295): interferon beta [K05415]
* IL12B (104669104): interleukin-12 subunit beta [K05425]
* IL2 (104661748): interleukin-2 [K05429]
* MSN (104674901): moesin isoform X1 [K05763]
* CD3D (104665574): T-cell surface glycoprotein CD3 delta chain [K06450]
* CD3E (104665572): T-cell surface glycoprotein CD3 epsilon chain [K06451]
* CD3G (104665573): T-cell surface glycoprotein CD3 gamma chain [K06452]
* CD28 (104653590): T-cell-specific surface glycoprotein CD28 isoform X3 [K06470]
* SLAMF1 (104660390): signaling lymphocytic activation molecule isoform X2 [K06536]
* 104679472: CD209 antigen isoform X1 [K06563]
* 104679474: CD209 antigen-like protein 2 isoform X2 [K06563]
* CDKN1B (104668343): cyclin-dependent kinase inhibitor 1B isoform X1 [K06624]
* CCNE1 (104656155): G1/S-specific cyclin-E1 isoform X1 [K06626]
* CCNE2 (104660331): G1/S-specific cyclin-E2 isoform X2 [K06626]
* IKBKB (104666046): inhibitor of nuclear factor kappa-B kinase subunit beta isoform X2 [K07209; EC 2.7.11.10]
* IKBKG (104667046): NF-kappa-B essential modulator isoform X1 [K07210]
* IKBKE (104661734): inhibitor of nuclear factor kappa-B kinase subunit epsilon [K07211; EC 2.7.11.10]
* RAB9A (104654772): Ras-related protein Rab-9A [K07899]
* RAB9B (115891986): Ras-related protein Rab-9B [K07900]
* 104661761: cytochrome c [K08738]
* 104672188: cytochrome c [K08738]
* 104679886: cytochrome c [K08738]
* 104681924: cytochrome c [K08738]
* 115893266: cytochrome c [K08738]
* 115893541: cytochrome c [K08738]
* 115894533: cytochrome c [K08738]
* 115898126: cytochrome c [K08738]
* 115899152: cytochrome c [K08738]
* IRF7 (104682894): interferon regulatory factor 7 isoform X2 [K09447]
* BBC3 (104673391): bcl-2-binding component 3 [K10132]
* RCHY1 (104673166): RING finger and CHY zinc finger domain-containing protein 1 isoform X1 [K10144; EC 2.3.2.27]
* TP73 (104661202): tumor protein p73 isoform X1 [K10148]
* CCND2 (104658979): G1/S-specific cyclin-D2 [K10151]
* CCND3 (104667309): G1/S-specific cyclin-D3 isoform X1 [K10152]
* TLR2 (104677747): toll-like receptor 2 [K10159]
* TLR4 (104658520): toll-like receptor 4 isoform X2 [K10160]
* 104681408: T-cell receptor beta chain V region [K10785]
* 104681410: T-cell receptor beta chain V region [K10785]
* JAK1 (104668074): tyrosine-protein kinase JAK1 isoform X1 [K11217; EC 2.7.10.2]
* JAK3 (104660959): tyrosine-protein kinase JAK3 isoform X2 [K11218; EC 2.7.10.2]
* TYK2 (104670479): non-receptor tyrosine-protein kinase TYK2 isoform X1 [K11219; EC 2.7.10.2]
* STAT1 (104675282): signal transducer and activator of transcription 1-alpha/beta [K11220]
* STAT2 (104673676): signal transducer and activator of transcription 2 [K11221]
* STAT5A (104680310): signal transducer and activator of transcription 5A isoform X1 [K11223]
* 104680321: signal transducer and activator of transcription 5B isoform X1 [K11224]
* TNFAIP3 (104675026): tumor necrosis factor alpha-induced protein 3 [K11859; EC 3.4.19.12]
* FCGR2B (104670387): low affinity immunoglobulin gamma Fc region receptor II-b isoform X1 [K12560]
* RIGI (104655060): probable ATP-dependent RNA helicase DDX58 [K12646; EC 5.6.2.6]
* IFIH1 (104661275): interferon-induced helicase C domain-containing protein 1 [K12647; EC 5.6.2.6]
* MAVS (104674592): mitochondrial antiviral-signaling protein [K12648]
* ADAR (104663489): double-stranded RNA-specific adenosine deaminase isoform X1 [K12968; EC 3.5.4.37]
* BAK1 (104658958): bcl-2 homologous antagonist/killer [K14021]
* OAS1 (104666641): 2'-5'-oligoadenylate synthase 1 isoform X1 [K14216; EC 2.7.7.84]
* OAS3 (104666642): 2'-5'-oligoadenylate synthase 3 [K14216; EC 2.7.7.84]
* OAS2 (104666645): 2'-5'-oligoadenylate synthase 2 [K14216; EC 2.7.7.84]
* RACK1 (104679152): receptor of activated protein C kinase 1 [K14753]
* MX1 (104655127): interferon-induced GTP-binding protein Mx1 [K14754]
* MX2 (104655128): interferon-induced GTP-binding protein Mx2 [K14754]
* EIF2AK2 (104669977): interferon-induced, double-stranded RNA-activated protein kinase isoform X1 [K16195; EC 2.7.11.1]
* CBLB (104674409): E3 ubiquitin-protein ligase CBL-B isoform X1 [K22517; EC 2.3.2.27]
